L-proline degradation into L-glutamate in Bombyx mandarina

Class: Amino-acid degradation. Proteins placed by automatic annotation (unreviewed entries).

Sub-pathway: L-glutamate from L-proline
Step 2 of 2: L-glutamate gamma-semialdehyde dehydrogenase (EC 1.2.1.88). Genes: LOC114250517 (A0A6J2KJ51)
  L-glutamate 5-semialdehyde + NAD(+) + H2O = L-glutamate + NADH + 2 H(+) [RHEA:30235]
